A KEGG organism pathway
Organism: Gimesia aquarii (Prokaryotes > Bacteria > Planctomycetota > Gimesia)
Projected from a reference pathway through KEGG orthologs, so not all of it need apply to this organism.
Only part of this genome's gene assignments is listed here.

Genes
* metH (V144x_28350): 5-methyltetrahydrofolate--homocysteine methyltransferase [K00548; EC 2.1.1.13]

The pathway described above: Cobalamin transport and metabolism - Gimesia aquarii
KEGG pathway gaw04980
Class: Organismal Systems > Digestive system
